SRR22360824_bin.21 (ParkinsonLab/Chicken_microbiome): ethylene glycol biosynthesis (engineered)
Organism: Candidatus Gallimonas gallistercoris
5 reactions and 5 genes.

1. Ethanol:NADP+ oxidoreductase (rxn00536_c0), EC 1.1.1.2
   NADP + Ethanol <=> H+ + NADPH + Acetaldehyde  (cytosol)
   Genes: k141_122065_148_1398

2. Glycerol:NADP+ oxidoreductase (rxn00765_c0), EC 1.1.1.21, 1.1.1.139
   NADP + Glycerol <=> H+ + NADPH + D-Glyceraldehyde  (cytosol)
   Genes: k141_199161_5727_6653

3. D-Xylonate hydro-lyase (rxn01753_c0), EC 4.2.1.82
   D-Xylonate => H2O + 2-Dehydro-3-deoxy-D-xylonate  (cytosol)
   Genes: k141_178841_3082_1925 or k141_190338_402_1583

4. indole-3-ethanol:NADP+ oxidoreductase (rxn01939_c0), EC 1.1.1.2
   NADP + Tryptophol <=> H+ + NADPH + Indoleacetaldehyde  (cytosol)
   Genes: k141_178841_3082_1925 or k141_190338_402_1583

5. 6-Hydroxyhexanoate:NADP+ oxidoreductase (rxn03546_c0), EC 1.1.1.2
   NADP + 6-Hydroxyhexanoate <=> H+ + NADPH + 6-Oxohexanoate  (cytosol)
   Genes: k141_203966_5464_3485

Genes: k141_122065_148_1398, k141_199161_5727_6653, k141_178841_3082_1925, k141_190338_402_1583, k141_203966_5464_3485